A KEGG organism pathway
Organism: Carnobacterium maltaromaticum (Prokaryotes > Bacteria > Bacilli > Carnobacterium)
Projected from a reference pathway through KEGG orthologs, so not all of it need apply to this organism.

[Reactions]
  Carbamoyl phosphate => Carbamate. ATP + Carbamate <=> ADP + Carbamoyl phosphate (R01395, EC 2.7.2.2). Catalysed by carbamate kinase: arcC (BN424_1725), arcC (BN424_276).
  Ammonia => L-Glutamine. ATP + L-Glutamate + Ammonia <=> ADP + Orthophosphate + L-Glutamine (R00253, EC 6.3.1.2). Catalysed by glutamine synthetase: glnA (BN424_2037).
  L-Glutamate <=> Ammonia. L-Glutamate + NADP+ + H2O <=> 2-Oxoglutarate + Ammonia + NADPH + H+ (R00248, EC 1.4.1.4). Catalysed by glutamate dehydrogenase (NADP+): gdh (BN424_1363).
  CO2 => HCO3-. HCO3- + H+ <=> CO2 + H2O (R10092, EC 4.2.1.1). Catalysed by carbonic anhydrase: cah (BN424_1687), BN424_3266.

This pathway is Nitrogen metabolism - Carnobacterium maltaromaticum.
KEGG pathway cml00910
Class: Metabolism > Energy metabolism
